Organism: Desulfovibrio psychrotolerans. Proteins placed by automatic annotation (unreviewed entries).

Sub-pathway: UDP-N-acetyl-alpha-D-glucosamine from N-acetyl-alpha-D-glucosamine 1-phosphate
Step 1 of 1: UDP-N-acetylglucosamine diphosphorylase (EC 2.7.7.23); glucosamine-1-phosphate N-acetyltransferase (EC 2.3.1.157). Genes: glmU (DSM19430T_17570, A0A7J0BTN0)
  N-acetyl-alpha-D-glucosamine 1-phosphate + UTP + H(+) = UDP-N-acetyl-alpha-D-glucosamine + diphosphate [RHEA:13509]
  alpha-D-glucosamine 1-phosphate + acetyl-CoA = N-acetyl-alpha-D-glucosamine 1-phosphate + CoA + H(+) [RHEA:13725]

Pathway: UDP-N-acetyl-alpha-D-glucosamine biosynthesis (nucleotide-sugar biosynthesis) in Desulfovibrio psychrotolerans.
